Guanine degradation in Acinetobacter kookii

Class: Purine metabolism. Proteins placed by automatic annotation (unreviewed entries).

Sub-pathway: xanthine from guanine
Step 1 of 1: guanine deaminase (EC 3.5.4.3). Genes: SAMN05421732_11515 (A0A1G6PSJ1)
  guanine + H2O + H(+) = xanthine + NH4(+) [RHEA:14665]
